Reactions with no subsystem in Mycosphaerella graminicola (strain CBS 115943 / IPO323)
Subsystem of Path2Models BMID000000142190, a genome-scale metabolic model of Mycosphaerella graminicola (strain CBS 115943 / IPO323). It holds 21 reactions and 39 genes.

1. O3-acetyl-L-serine:thiosulfate 2-amino-2-carboxyethyltransferase (reducing, L-cysteine-forming), EC 2.5.1.47, 2.5.1.49, 4.2.99.8
   H(+) + thioredoxin + trioxidosulfanidosulfate(1-) + O-acetyl-L-serine zwitterion <-> thioredoxin disulfide + acetate + L-cysteine zwitterion + HSO(3)(-)  (intracellular)
   Genes: MYCGRDRAFT_72623 or MYCGRDRAFT_75037 or MYCGRDRAFT_68561

2. citrate oxaloacetate-lyase (forming acetate from the pro-S carboxymethyl group of citrate), EC 4.1.3.6
   citrate <-> acetate + oxaloacetate  (intracellular)
   Genes: CIT2 or MYCGRDRAFT_105760 or CIT3 or CIT1 or MYCGRDRAFT_62567

3. R03157, EC 3.1.2.4, 6.2.1.-
   CoA + ATP + 3-hydroxypropanoate <-> 3-hydroxypropanoyl-CoA(4-) + ADP + phosphate  (intracellular)
   Genes: MYCGRDRAFT_103402

4. 2-Acetolactate pyruvate-lyase (carboxylating), EC 2.2.1.6
   pyruvate + 2-Hydroxyethyl-ThPP <-> H(+) + 2-acetyllactate + Thiamine diphosphate  (intracellular)
   Genes: MYCGRDRAFT_107462 or MYCGRDRAFT_84968 or MYCGRDRAFT_88242

5. methanol:hydrogen-peroxide oxidoreductase, EC 1.11.1.21, 1.11.1.6, 1.11.1.7
   2 H2O + formaldehyde <-> methanol + hydrogen peroxide  (intracellular)
   Genes: MYCGRDRAFT_42149 or MYCGRDRAFT_85387 or MYCGRDRAFT_98331 or MYCGRDRAFT_105409 or MYCGRDRAFT_67250

6. 3-methyl-2-oxobutanoate:[dihydrolipoyllysine-residue (2-methylpropanoyl)transferase] lipoyllysine 2-oxidoreductase (decarboxylating, acceptor-2-methylpropanoylating), EC 1.2.4.4
   H(+) + 3-methyl-2-oxobutanoate + Enzyme N6-(lipoyl)lysine <-> CO(2) + [Dihydrolipoyllysine-residue (2-methylpropanoyl)transferase] S-(2-methylpropanoyl)dihydrolipoyllysine  (intracellular)
   Genes: MYCGRDRAFT_40235 or MYCGRDRAFT_71347

7. (S)-3-Methyl-2-oxopentanoate:[dihydrolipoyllysine-residue (2-methylpropanoyl)transferase] lipoyllysine 2-oxidoreductase (decarboxylating, acceptor-2-methylpropanoylating), EC 1.2.4.4
   H(+) + (S)-3-methyl-2-oxovalerate + Enzyme N6-(lipoyl)lysine <-> CO(2) + [Dihydrolipoyllysine-residue (2-methylpropanoyl)transferase] S-(2-methylbutanoyl)dihydrolipoyllysine  (intracellular)
   Genes: MYCGRDRAFT_40235 or MYCGRDRAFT_71347

8. 4-methyl-2-oxopentanoate:[dihydrolipoyllysine-residue (2-methylpropanoyl)transferase] lipoyllysine 2-oxidoreductase (decarboxylating, acceptor-2-methylpropanoylating), EC 1.2.4.4
   H(+) + 4-methyl-2-oxopentanoate + Enzyme N6-(lipoyl)lysine <-> CO(2) + [Dihydrolipoyllysine-residue (2-methylpropanoyl)transferase] S-(3-methylbutanoyl)dihydrolipoyllysine  (intracellular)
   Genes: MYCGRDRAFT_40235 or MYCGRDRAFT_71347

9. pyruvate:NAD+ 2-oxidoreductase (CoA-acetylating), EC 1.2.1.-, 1.2.1.51, 1.2.4.1, 1.8.1.4, 2.3.1.12
   CoA + pyruvate + NAD(+) <-> NADH(2-) + CO(2) + acetyl-CoA(4-)  (intracellular)
   Genes: LAT1 or PDB1 or PDA1 or LPD1

10. Acetyl-CoA:carbon-dioxide ligase (ADP-forming), EC 6.4.1.2
   acetyl-CoA(4-) + Carboxybiotin-carboxyl-carrier protein <-> malonyl-CoA(5-) + Holo-[carboxylase]  (intracellular)
   Genes: ACC1

11. biotin-carboxyl-carrier-protein:carbon-dioxide ligase (ADP-forming), EC 6.3.4.14
   ATP + bicarbonate + Holo-[carboxylase] <-> Carboxybiotin-carboxyl-carrier protein + ADP + phosphate  (intracellular)
   Genes: ACC1

12. 2-Oxoglutarate dehydrogenase complex, EC 1.2.1.52, 1.2.4.2, 1.8.1.4, 2.3.1.61
   CoA + 2-oxoglutarate + NAD(+) <-> NADH(2-) + CO(2) + succinyl-CoA(5-)  (intracellular)
   Genes: KGD2 or LPD1 or KGD1

13. 2-oxoglutarate:[dihydrolipoyllysine-residue succinyltransferase]-lipoyllysine 2-oxidoreductase (decarboxylating, acceptor-succinylating), EC 1.2.4.2
   2 H(+) + 2-oxoglutarate + Enzyme N6-(lipoyl)lysine <-> CO(2) + [Dihydrolipoyllysine-residue succinyltransferase] S-succinyldihydrolipoyllysine  (intracellular)
   Genes: KGD2 or LPD1 or KGD1

14. RXN-13158.c, EC 1.1.1.85
   NAD(+) + (2R,3S)-3-isopropylmalate(2-) <-> NADH(2-) + CO(2) + 4-methyl-2-oxopentanoate  (intracellular)
   Genes: MYCGRDRAFT_103221 or MYCGRDRAFT_40731

15. 2-Propyn-1-al:NAD+ oxidoreductase, EC 1.2.1.3
   H2O + prop-2-ynal + NAD(+) <-> 2 H(+) + NADH(2-) + propynoate  (intracellular)
   Genes: ALD1

16. L-Histidinol:NAD+ oxidoreductase, EC 1.1.1.23
   3 H(+) + 2 NADH(2-) + L-histidine zwitterion <-> L-histidinol(1+) + H2O + 2 NAD(+)  (intracellular)
   Genes: MYCGRDRAFT_70608

17. citrate hydroxymutase, EC 4.2.1.3
   isocitrate(3-) <-> citrate  (intracellular)
   Genes: ACO1 or ACO2

18. squalene synthase, EC 2.5.1.21
   H(+) + 2 Farnesyl diphosphate + NADPH <-> 2 diphosphate(3-) + squalene + NADP(+)  (intracellular)
   Genes: ERG9

19. succinate:acceptor oxidoreductase, EC 1.3.99.1
   AH2 + fumarate(2-) <-> succinate(2-) + an oxidized electron acceptor  (intracellular)
   Genes: SDH1 or SDH4 or MYCGRDRAFT_71498 or SDH2 or SDH3

20. 3-isopropylmalate dehydratase, EC 4.2.1.33
   (2S)-2-isopropylmalate(2-) <-> (2R,3S)-3-isopropylmalate(2-)  (intracellular)
   Genes: MYCGRDRAFT_109538

21. BIOMASS_REACTION
   glycine + L-tyrosine zwitterion + L-aspartate(1-) + L-lysinium(1+) + L-threonine zwitterion + L-isoleucine zwitterion + L-leucine zwitterion + L-valine zwitterion + L-argininium(1+) + L-asparagine zwitterion + glutamate(1-) + L-glutamine zwitterion + L-proline + L-histidine zwitterion + L-alanine zwitterion + L-serine + L-cysteine zwitterion + L-methionine zwitterion + L-phenylalanine + L-tryptophan zwitterion + AMP + GMP(3-) + CMP + UMP(2-) + dAMP + dGMP(2-) + dCMP(2-) + dTMP + glycogen + ATP -> ADP + phosphate + biomass  (biomass)